Organism: Calotropis gigantea
Source: CgiganteaCyc enzyme list, placed on PMN pathways by enzyme name (computationally predicted pathway/genome database)

Reactions in order:
1. S-adenosyl-L-methionine => 3 H+ + L-nicotianamine + 3 S-methyl-5'-thioadenosine (EC 2.5.1.43)
   enzyme: nicotianamine synthase, encoded by CAL_G011801

Genes (1): CAL_G011801

This is the pathway L-nicotianamine biosynthesis

Identifier: PWY-5957
Synonyms: NA biosynthesis
Pathway class: Secondary Metabolite Biosynthesis
Evidence in the reference record: experimental
References: PMID 14690510

Summary (from the reference record of this pathway):
L-nicotianamine (NA) is ubiquitous throughout the plant kingdom acting as general chelator and is implicated in the maintenance of Fe homeostasis. Several studies have shown that L-nicotianamine is involved in long distance transport of metal ions and is directly associated with the regulation of metal transfer within cells [PMID 12782722]. L-nicotianamine is present in all plant organs but is never secreted out. Thus, NA has a physiological role in iron-trafficking internally [PMID 10069850]. Studies with transgenic Nicotiana tabacum plants have shown that L-nicotianamine affects flower morphogenesis at very low concentrations, normal flower development requires higher NA concentrations. L-nicotianamine and iron are required for normal flower development [PMID 12782722].
